MapMan bin: Protein homeostasis > protein quality control > plastidial Hsp70 chaperone system > co-chaperone (Hsp40)
Species: Lactuca sativa
Database: MapMan bin assignment (PLAZA 5.0)
Identifier: 19.1.4.2
Parent bin: Protein homeostasis > protein quality control > plastidial Hsp70 chaperone system

Genes assigned to this bin (4):
- Lsat_1_v5_gn_7_82060
- Lsat_1_v5_gn_5_131441
- Lsat_1_v5_gn_5_78461
- Lsat_1_v5_gn_5_108120
